Pathway: Glycerophospholipid metabolism - Pseudomonas agarici
KEGG pathway pagb00564
Organism: Pseudomonas agarici (Prokaryotes > Bacteria > other Gammaproteobacteria > Pseudomonas)
Projected from a reference pathway through KEGG orthologs, so not all of it need apply to this organism.
Only part of this genome's gene assignments is listed here.
Class: Metabolism > Lipid metabolism

Reactions
  CDP-diacylglycerol => Phosphatidylserine. CDP-diacylglycerol + L-Serine <=> CMP + Phosphatidylserine (R01800, EC 2.7.8.8). Catalysed by CDP-diacylglycerol---serine O-phosphatidyltransferase: pssA (AWM79_05465).
  1,2-Diacyl-sn-glycerol => Phosphatidate. ATP + 1,2-Diacyl-sn-glycerol <=> ADP + Phosphatidate (R02240, EC 2.7.1.107). Catalysed by diacylglycerol kinase (ATP): AWM79_11050.
  sn-Glycerol 3-phosphate <=> Glycerone phosphate. sn-Glycerol 3-phosphate + NAD+ <=> Glycerone phosphate + NADH + H+ (R00842, EC 1.1.1.94). Catalysed by glycerol-3-phosphate dehydrogenase (NAD(P)+): AWM79_17825.
  sn-Glycerol 3-phosphate <=> Glycerone phosphate. sn-Glycerol 3-phosphate + NADP+ <=> Glycerone phosphate + NADPH + H+ (R00844, EC 1.1.1.94). Catalysed by glycerol-3-phosphate dehydrogenase (NAD(P)+): AWM79_17825.
  sn-Glycerol 3-phosphate <=> Glycerone phosphate. sn-Glycerol 3-phosphate + FAD <=> Glycerone phosphate + FADH2 (R00848, EC 1.1.5.3). Catalysed by glycerol-3-phosphate dehydrogenase: glpD (AWM79_10130).
  CDP-diacylglycerol => Phosphatidate. CDP-diacylglycerol + H2O <=> CMP + Phosphatidate (R01797, EC 3.6.1.26). Catalysed by CDP-diacylglycerol pyrophosphatase: AWM79_20540.

Modules complete in this genome
  Phosphatidylethanolamine (PE) biosynthesis, PA => PS => PE (M00093)
